EMBL GEMs Catenuloplanes japonicus NRRL B 16061: Reactions with no subsystem
Organism: Catenuloplanes japonicus NRRL B 16061
23 reactions and 14 genes.

- Arsenate + Reduced thioredoxin → Arsenite + H2O + Oxidized thioredoxin in the cytosol. Arsenate reductase (thioredoxin) (EC 1.20.4.4), encoded by WP_033346023.1.
- 2 S-Adenosyl-L-methionine + Coproporphyrinogen III + 2 NADPH + 2 Ferredoxin (oxidized form 4:2) → 2 CO2 + 2 5'-Deoxyadenosine + 2 H+ + 2 L-Methionine + 2 NADP+ + Protoporphyrinogen IX + 2 Ferredoxin (reduced form 4:2) in the cytosol. Oxygen Independent coproporphyrinogen-III oxidase, encoded by WP_085066195.1.
- 0.000215957 10-Formyltetrahydrofolate + 0.497466 L-Alanine + 0.000215957 S-Adenosyl-L-methionine + 0.286451 L-Arginine + 0.233442 L-Asparagine + 0.233442 L-Aspartate + 52.4155 ATP + 0.00504062 Calcium + 0.00504062 Chloride + 0.000557809 CoA + 9.68419e-05 Co2+ + 0.129292 CTP + 0.000686609 Cu2+ + 0.0886878 L-Cysteine + 0.0253397 DATP + 0.0261638 DCTP + 0.0261638 DGTP + 0.0253397 DTTP + 0.000215957 FAD + 0.00650293 Fe2+ + 0.00756142 Fe3+ + 0.254849 L-Glutamine + 0.254849 L-Glutamate + 0.59329 Glycine + 0.208303 GTP + 47.0666 H2O + 0.0917461 L-Histidine + 0.281354 L-Isoleucine + 0.189029 Potassium + 0.436303 L-Leucine + 0.332324 L-Lysine + 0.148832 L-Methionine + 0.00840103 Magnesium + 0.000215957 5,10-Methylenetetrahydrofolate + 0.000669178 Mn2+ + 9.68419e-05 Menaquinol 8 + 0.00177318 NAD+ + 0.000432883 NADP+ + 0.179414 L-Phenylalanine + 0.214074 L-Proline + 0.000215957 Pyridoxal 5'-phosphate + 0.000215957 Riboflavin + 0.208977 L-Serine + 0.004201 Sulfate + 0.000215957 5,6,7,8-Tetrahydrofolate + 0.000215957 Thiamine diphosphate + 0.245675 L-Threonine + 0.0550478 L-Tryptophan + 0.133541 L-Tyrosine + 0.0968419 Undecaprenyl-diphospho-N-acetylmuramoyl-(N-acetylglucosamine)-L-ala-D-glu-meso-2,6-diaminopimeloyl-D-ala-D-ala + 0.139553 UTP + 0.409798 L-Valine + 0.000330231 Zinc → 52.2462 ADP + 52.2462 H+ + 52.242 Phosphate + 0.749462 Diphosphate in the cytosol. Biomass reaction, no gene assigned.
- L-Glutamate + Mercaptopyruvate → 2-Oxoglutarate + L-Cysteine in the cytosol. Cysteine transaminase irreversible (EC 2.6.1.3), encoded by WP_033339495.1.
- L-Cysteine + H+ + NADPH → L-Alanine + Hydrogen sulfide + NADP+ in the cytosol. Cysteine lyase (nadph), encoded by WP_033341841.1.
- 2 Reduced glutathione + S-Sulfo-L-cysteine ⇌ L-Cysteine + Oxidized glutathione + H+ + Sulfite in the cytosol. SCYSSL, no gene assigned.
- L-Homocysteine + L-Serine → H2O + L Cystathionine in the cytosol. Cystathionine b synthase, no gene assigned.
- H2O + L Cystathionine → 2-Oxobutanoate + L-Cysteine + Ammonium in the cytosol. Cystathionine g lyase, encoded by WP_033344525.1.
- (S)-3-Hydroxydodecanoyl-CoA ⇌ H2O + Trans Dodec 2 enoyl CoA in the cytosol. 3 hydroxyacyl CoA dehydratase  3 hydroxydodecanoyl CoA, encoded by WP_033340391.1.
- H+ + Bicarbonate ⇌ Carbonic acid in the cytosol. Carboxylic acid dissociation, no gene assigned.
- Acetoacetyl-CoA + H+ + NADH ⇌ NAD+ + S 3 Hydroxybutyryl CoA in the cytosol. 3 hydroxyacyl CoA dehydrogenase  acetoacetyl CoA, encoded by WP_033340195.1.
- S 3 Hydroxybutyryl CoA ⇌ Crotonoyl-CoA + H2O in the cytosol. 3 hydroxyacyl CoA dehydratase  3 hydroxybutanoyl CoA, encoded by WP_033340391.1.
- (S)-2-Acetolactate + H+ + NADPH → (R)-2,3-Dihydroxy-3-methylbutanoate + NADP+ in the cytosol. Acetohydroxy acid isomeroreductase (EC 1.1.1.86), encoded by WP_033343936.1.
- 3-Oxohexanoyl-CoA + CoA → Acetyl-CoA + Butanoyl-CoA in the cytosol. 3-ketoacyl-CoA thiolase (EC 2.3.1.9), encoded by WP_033339510.1 or WP_033343483.1.
- Acetoacetyl-CoA + Acetyl-CoA + H2O → CoA + H+ + Hydroxymethylglutaryl CoA in the cytosol. Hydroxymethylglutaryl CoA synthase (ir) (EC 2.3.3.10), no gene assigned.
- 3-Oxooctanoyl-CoA + CoA → Acetyl-CoA + Hexanoyl-CoA (n-C6:0CoA) in the cytosol. 3-ketoacyl-CoA thiolase (EC 2.3.1.9), encoded by WP_033339510.1 or WP_033343483.1.
- 3-Oxodecanoyl-CoA + CoA → Acetyl-CoA + Octanoyl-CoA (n-C8:0CoA) in the cytosol. 3-ketoacyl-CoA thiolase (EC 2.3.1.9), encoded by WP_033339510.1 or WP_033343483.1.
- 3-Oxododecanoyl-CoA + CoA → Acetyl-CoA + Decanoyl-CoA (n-C10:0CoA) in the cytosol. 3-ketoacyl-CoA thiolase (EC 2.3.1.9), encoded by WP_033339510.1 or WP_033343483.1.
- 3-Oxotetradecanoyl-CoA + CoA → Acetyl-CoA + Dodecanoyl-CoA (n-C12:0CoA) in the cytosol. 3-ketoacyl-CoA thiolase (EC 2.3.1.9), encoded by WP_033339510.1 or WP_033343483.1.
- 3-Oxohexadecanoyl-CoA + CoA → Acetyl-CoA + Tetradecanoyl-CoA (n-C14:0CoA) in the cytosol. 3-ketoacyl-CoA thiolase (EC 2.3.1.9), encoded by WP_033339510.1 or WP_033343483.1.
- H+ + NADH + O2 → Hydrogen peroxide + NAD+ in the cytosol. NADH oxidase (EC 1.6.3.3), encoded by WP_033344768.1 and WP_085066595.1.
- 3-Phospho-D-glycerate ⇌ D-Glycerate 2-phosphate in the cytosol. Phosphoglycerate mutase (EC 5.4.2.12), encoded by WP_033340070.1.
- D-Glucose 6-phosphate + H2O → D-Glucose + Phosphate in the cytosol. PPGKr (EC 3.1.3.9), encoded by WP_033341262.1.